Lysine metabolism in Roseivivax atlanticus 22II s10s
Subsystem of EMBL GEMs Roseivivax atlanticus 22II s10s, a genome-scale metabolic model of Roseivivax atlanticus 22II s10s. It holds 16 reactions and 10 genes.
The model file names no subsystems; reactions are grouped by the subsystem or pathway that their identifiers have in BiGG, VMH, KEGG or MetaCyc, so a group may be only a fragment of its pathway.

1. Lysine oxygenase, EC 1.13.12.2
   L-Lysine + O2 → CO2 + H+ + H2O + 5-Aminopentanamide  (cytosol)

2. APENTAMAH, EC 3.5.1.30
   H2O + 5-Aminopentanamide → 5-Aminopentanoate + Ammonia  (cytosol)
   Genes: WP_043842150.1

3. 5-aminopentanoate:2-oxoglutarate aminotransferase, EC 2.6.1.48
   2-Oxoglutarate + 5-Aminopentanoate ⇌ L-Glutamate + 5-Oxopentanoate  (cytosol)

4. 2 aminoadipate transaminase, EC 2.6.1.39
   L-Glutamate + 2 Oxoadipate ⇌ 2-Oxoglutarate + L 2 Aminoadipate  (cytosol)

5. D Lysine2 oxoglutarate aminotransferase
   2-Oxoglutarate + D-Lysine ⇌ D-Glutamate + 6-Amino-2-oxohexanoate  (cytosol)

6. PPD2CSPp spontaneous cyclization reaction
   6-Amino-2-oxohexanoate ⇌ H2O + Delta1-Piperideine-2-carboxylate  (cytosol)

7. L PipecolateNADP 2 oxidoreductase, EC 1.5.1.21
   H+ + NADPH + Delta1-Piperideine-2-carboxylate → NADP+ + L-Pipecolate  (cytosol)
   Genes: WP_043846043.1

8. L Pipecolateoxygen 1 6 oxidoreductase, EC 1.5.3.7
   O2 + L-Pipecolate → H+ + Hydrogen peroxide + 2,3,4,5-Tetrahydropyridine-2-carboxylate  (cytosol)
   Genes: WP_043846035.1

9. AAPSAS, EC 1.2.1.31, 1.4.1.18
   H+ + H2O + 2,3,4,5-Tetrahydropyridine-2-carboxylate ⇌ L 2 Aminoadipate 6 semialdehyde  (cytosol)

10. L-aminoadipate-semialdehyde dehydrogenase (NADH), EC 1.2.1.31
   H2O + NAD+ + L 2 Aminoadipate 6 semialdehyde → 2 H+ + NADH + L 2 Aminoadipate  (cytosol)

11. Glutarate-semialdehyde:NAD+ oxidoreductase, EC 1.2.1.20
   H2O + NAD+ + 5-Oxopentanoate → 2 H+ + NADH + Glutarate  (cytosol)
   Genes: WP_043842165.1 or WP_043844288.1 or WP_043845127.1

12. Glutaryl-CoA synthetase, EC 6.2.1.6
   ATP + CoA + Glutarate → ADP + Phosphate + Glutaryl-CoA  (cytosol)
   Genes: WP_043842830.1

13. Glutaryl-CoA dehydrogenase (citosol), EC 1.3.99.7
   FAD + H+ + Glutaryl-CoA → Crotonoyl-CoA + CO2 + FADH2  (cytosol)
   Genes: WP_043841833.1

14. Lysine racemase, EC 5.1.1.9
   L-Lysine ⇌ D-Lysine  (cytosol)

15. 2 Oxoadipatelipoamde 2 oxidoreductase decarboxylating and acceptor succinylating, EC 1.2.4.2
   H+ + 2 Oxoadipate + Lipoamide → CO2 + S-Glutaryldihydrolipoamide  (cytosol)
   Genes: WP_043842827.1

16. Glutaryl CoAdihydrolipoamide S succinyltransferase, EC 2.3.1.61
   CoA + S-Glutaryldihydrolipoamide → Dihydrolipoamide + Glutaryl-CoA  (cytosol)
   Genes: WP_043842829.1

Genes: WP_043846043.1, WP_043842150.1, WP_043842830.1, WP_043842829.1, WP_043841833.1, WP_043846035.1, WP_043842827.1, WP_043842165.1, WP_043844288.1, WP_043845127.1